beta-Lactam resistance - Parvularcula bermudensis
KEGG pathway pbr01501
Organism: Parvularcula bermudensis (Prokaryotes > Bacteria > Alphaproteobacteria > Parvularcula)
Projected from a reference pathway through KEGG orthologs, so not all of it need apply to this organism.
Only part of this genome's gene assignments is listed here.
Class: Human Diseases > Drug resistance: antimicrobial

## Interactions and regulation (reference wiring, genes placed by orthology)
  PB2503_13554 [ampC] inhibits beta-Lactam antibiotics.
  beta-Lactam antibiotics inhibits PB2503_02877 [mrcA]/PB2503_08049 [mrcA]/PB2503_12979 [mrcA], PB2503_01007 [mrdA], PB2503_09694 [ftsI] and PB2503_11649 [acrA].
  beta-Lactam antibiotics indirectly activates PB2503_07349 [oppA] group (PB2503_07349 [oppA], PB2503_07354 [oppB], PB2503_07359 [oppC], PB2503_07364 [oppF]).
  PB2503_07349 [oppA] group indirectly activates PB2503_07122 [nagZ].

## Genes
  PB2503_07122: glycosyl hydrolase, family 3 [K01207; EC 3.2.1.52]
  PB2503_13554: putative beta-lactamase precursor [K01467; EC 3.5.2.6]
  PB2503_11649: RND family efflux system membrane fusion protein [K03585]
  PB2503_09694: hypothetical protein [K03587; EC 3.4.16.4]
  PB2503_02877: penicillin-binding protein [K05366; EC 2.4.99.28, 3.4.16.4]
  PB2503_08049: hypothetical protein [K05366; EC 2.4.99.28, 3.4.16.4]
  PB2503_12979: penicillin-binding protein 1a [K05366; EC 2.4.99.28, 3.4.16.4]
  PB2503_01007: Cell division protein FtsI [K05515; EC 3.4.16.4]
  PB2503_07364: oligopeptide transport system ATP-binding protein [K10823, K15583]
  PB2503_07349: oligopeptide transport system substrate-binding protein [K15580]
  PB2503_07354: oligopeptide transport system permease protein [K15581]
  PB2503_07359: oligopeptide transport system permease protein [K15582]
